Urea cycle in Escherichia coli ERR2221128
Subsystem of AGORA2 Escherichia coli ERR2221128, a genome-scale metabolic model of Escherichia coli ERR2221128, version 2.01. It holds 7 reactions and 8 genes.

1. N-acetylglutamate synthase, EC 2.3.1.1
   Acetyl-CoA + L-glutamate → N-acetyl-L-glutamate(2-) + CoA + H+  (cytosol)
   Genes: ERR2221128.contigs.RAST.CDS.1680

2. Acetylornithine deacetylase, reversible, EC 3.5.1.14, 3.5.1.16
   N(2)-acetyl-L-ornithine + H2O ⇌ Acetate + Ornithine  (cytosol)
   Genes: ERR2221128.contigs.RAST.CDS.940

3. ornithine carbamoyltransferase, EC 2.1.3.3
   Carbamoyl phosphate + Ornithine ⇌ L-citrulline + H+ + phosphate  (cytosol)
   Genes: ERR2221128.contigs.RAST.CDS.4650 or ERR2221128.contigs.RAST.CDS.4645

4. Ornithine Decarboxylase, EC 4.1.1.17
   H+ + Ornithine → CO2 + Putrescine  (cytosol)
   Genes: ERR2221128.contigs.RAST.CDS.1832 or ERR2221128.contigs.RAST.CDS.3461

5. Spermidine Synthase, EC 2.5.1.16
   S-Adenosylmethioninamine + Putrescine → 5-Methylthioadenosine + H+ + Spermidine  (cytosol)
   Genes: ERR2221128.contigs.RAST.CDS.4908

6. N-acetyl-g-glutamyl-phosphate reductase, EC 1.2.1.38
   2-acetamido-5-oxopentanoate + NADP+ + phosphate ⇌ N-acetyl-L-gamma-glutamyl phosphate(3-) + H+ + NADPH  (cytosol)
   Genes: ERR2221128.contigs.RAST.CDS.939

7. L-Glutamate 5-Semialdehyde Dehydratase (Spontaneous)
   L-Glutamate 5-semialdehyde → 1-Pyrroline-5-carboxylate + H2O + H+  (cytosol)

Genes: ERR2221128.contigs.RAST.CDS.1680, ERR2221128.contigs.RAST.CDS.940, ERR2221128.contigs.RAST.CDS.939, ERR2221128.contigs.RAST.CDS.4650, ERR2221128.contigs.RAST.CDS.4645, ERR2221128.contigs.RAST.CDS.1832, ERR2221128.contigs.RAST.CDS.3461, ERR2221128.contigs.RAST.CDS.4908